A KEGG organism pathway
Organism: Roseburia intestinalis XB6B4 (Prokaryotes > Bacteria > Clostridia > Roseburia)
Derived from the reference map by orthology, which does not show that the pathway is active here.

## Reactions
- D-Mannose 1-phosphate => GDP-mannose. GTP + D-Mannose 1-phosphate <=> Diphosphate + GDP-mannose (R00885, EC 2.7.7.13). Catalysed by mannose-1-phosphate guanylyltransferase: RO1_20950.
- GDP-mannose => GDP-4-dehydro-6-deoxy-D-mannose. GDP-mannose <=> GDP-4-dehydro-6-deoxy-D-mannose + H2O (R00888, EC 4.2.1.47). Catalysed by GDPmannose 4,6-dehydratase: RO1_20930.
- D-Fructose => D-Fructose 6-phosphate. ATP + D-Fructose <=> ADP + D-Fructose 6-phosphate (R00760, EC 2.7.1.4). Catalysed by fructokinase: RO1_31290.
- D-Fructose 6-phosphate => D-Fructose 1,6-bisphosphate. ATP + D-Fructose 6-phosphate <=> ADP + D-Fructose 1,6-bisphosphate (R00756, EC 2.7.1.11). Catalysed by 6-phosphofructokinase 1: RO1_25700; ATP-dependent phosphofructokinase / diphosphate-dependent phosphofructokinase: RO1_01220, RO1_04120.
- D-Fructose 1,6-bisphosphate => D-Fructose 6-phosphate. D-Fructose 1,6-bisphosphate + H2O <=> D-Fructose 6-phosphate + Orthophosphate (R00762, EC 3.1.3.11). Catalysed by fructose-1,6-bisphosphatase III: RO1_05570.
- D-Fructose 6-phosphate <=> D-Fructose 1,6-bisphosphate. Diphosphate + D-Fructose 6-phosphate <=> Orthophosphate + D-Fructose 1,6-bisphosphate (R00764, EC 2.7.1.90). Catalysed by ATP-dependent phosphofructokinase / diphosphate-dependent phosphofructokinase: RO1_01220, RO1_04120.
- D-Fructose 1,6-bisphosphate <=> D-Glyceraldehyde 3-phosphate. D-Fructose 1,6-bisphosphate <=> Glycerone phosphate + D-Glyceraldehyde 3-phosphate (R01068, EC 4.1.2.13). Catalysed by fructose-bisphosphate aldolase, class II: RO1_24870.
- D-Fructose 1-phosphate <=> Glycerone phosphate + D-Glyceraldehyde (R02568, EC 4.1.2.13). Catalysed by fructose-bisphosphate aldolase, class II: RO1_24870.
- D-Fructose 1-phosphate => D-Fructose 1,6-bisphosphate. ATP + D-Fructose 1-phosphate <=> ADP + D-Fructose 1,6-bisphosphate (R13203, EC 2.7.1.56). Catalysed by 1-phosphofructokinase: RO1_31620.
- D-Fructose => D-Fructose 1-phosphate. Protein N(pi)-phospho-L-histidine + D-Fructose <=> Protein histidine + D-Fructose 1-phosphate (R03232, EC 2.7.1.202). Catalysed by fructose PTS system EIIBC or EIIC component: RO1_31630.
- 1,4-beta-D-Mannan => D-Mannose. 1,4-beta-D-Mannan + (n-1) H2O <=> n D-Mannose (R01332, EC 3.2.1.78). Catalysed by mannan endo-1,4-beta-mannosidase: RO1_41120.
- Fructan => D-Fructose. Fructan(n+1) + H2O <=> D-Fructose + Fructan(n) (R00879, EC 3.2.1.80). Catalysed by fructan beta-fructosidase: RO1_31250.
- L-Rhamnose <=> L-Rhamnulose (R02437, EC 5.3.1.14). Catalysed by L-rhamnose isomerase: RO1_03560.
- L-Rhamnulose => L-Rhamnulose 1-phosphate. ATP + L-Rhamnulose <=> ADP + L-Rhamnulose 1-phosphate (R03014, EC 2.7.1.5). Catalysed by rhamnulokinase: RO1_03550.
- L-Rhamnulose 1-phosphate => (S)-Lactaldehyde + Glycerone phosphate. L-Rhamnulose 1-phosphate <=> Glycerone phosphate + (S)-Lactaldehyde (R02263, EC 4.1.2.19). Catalysed by rhamnulose-1-phosphate aldolase: RO1_03570.
- L-Fuculose 1-phosphate => (S)-Lactaldehyde + Glycerone phosphate. L-Fuculose 1-phosphate <=> Glycerone phosphate + (S)-Lactaldehyde (R02262, EC 4.1.2.17). Catalysed by L-fuculose-phosphate aldolase: RO1_02490.
- D-Allose 6-phosphate <=> D-Allulose 6-phosphate (R09030, EC 5.3.1.6). Catalysed by ribose 5-phosphate isomerase B: RO1_39560.

This pathway is Fructose and mannose metabolism - Roseburia intestinalis XB6B4.
KEGG pathway rix00051
Class: Metabolism > Carbohydrate metabolism
